Tetrahydrofolate interconversion in Microvirga brassicacearum

Class: One-carbon metabolism. Proteins placed by automatic annotation (unreviewed entries).

Member: glycine hydroxymethyltransferase (EC 2.1.2.1); D-alanine 2-hydroxymethyltransferase (EC 2.1.2.7). Genes: glyA (FEZ63_15000, A0A5N3P8M0)
  (6R)-5,10-methylene-5,6,7,8-tetrahydrofolate + glycine + H2O = (6S)-5,6,7,8-tetrahydrofolate + L-serine [RHEA:15481]
  (6R)-5,10-methylene-5,6,7,8-tetrahydrofolate + D-alanine + H2O = 2-methylserine + (6S)-5,6,7,8-tetrahydrofolate [RHEA:10064]
Member: methylenetetrahydrofolate reductase (NADH) (EC 1.5.1.54); methylenetetrahydrofolate reductase [NAD(P)H] (EC 1.5.1.20). Genes: metF (FEZ63_11470, A0A5N3PBH4)
  (6S)-5-methyl-5,6,7,8-tetrahydrofolate + NAD(+) = (6R)-5,10-methylene-5,6,7,8-tetrahydrofolate + NADH + H(+) [RHEA:19821]
Member: methenyltetrahydrofolate cyclohydrolase (EC 3.5.4.9); methylenetetrahydrofolate dehydrogenase (NADP(+)) (EC 1.5.1.5). Genes: folD (FEZ63_21765, A0A5N3P4U6)
  (6R)-5,10-methenyltetrahydrofolate + H2O = (6R)-10-formyltetrahydrofolate + H(+) [RHEA:23700]
  (6R)-5,10-methylene-5,6,7,8-tetrahydrofolate + NADP(+) = (6R)-5,10-methenyltetrahydrofolate + NADPH [RHEA:22812]
